Organism: Phalacrocorax carbo. Proteins placed by automatic annotation (unreviewed entries).

Sub-pathway: XMP from IMP
Step 1 of 1: IMP dehydrogenase (EC 1.1.1.205). Genes: N336_03513 (A0A093R2F2)
  IMP + NAD(+) + H2O = XMP + NADH + H(+) [RHEA:11708]

Pathway: XMP biosynthesis via de novo pathway (purine metabolism) in Phalacrocorax carbo.
